Organism: Acetobacter pomorum. Proteins placed by automatic annotation (unreviewed entries).

Member: glycerol-3-phosphate dehydrogenase [NAD(P)(+)] (EC 1.1.1.94); glycerol-3-phosphate dehydrogenase (NAD(+)) (EC 1.1.1.8). Genes: gpsA (CSR02_03890, A0A2G4RE55)
  sn-glycerol 3-phosphate + NAD(+) = dihydroxyacetone phosphate + NADH + H(+) [RHEA:11092]
  sn-glycerol 3-phosphate + NADP(+) = dihydroxyacetone phosphate + NADPH + H(+) [RHEA:11096]

Pathway: glycerophospholipid metabolism (membrane lipid metabolism) in Acetobacter pomorum.
